Organism: Homo sapiens
Source: HumanCyc 17.1
This pathway was predicted computationally in this organism.

Steps:
1. pyridoxamine + ATP => pyridoxamine 5'-phosphate + ADP + H+ (EC 2.7.1.35)
   enzyme: Pyridoxal kinase, encoded by PDXK
2. pyridoxamine 5'-phosphate + H2O + oxygen => ammonia + H+ + pyridoxal 5'-phosphate + hydrogen peroxide (EC 1.4.3.5)
   enzyme: Pyridoxine-5'-phosphate oxidase, encoded by PNPO
   enzyme: pyridoxine-5-prime-phosphate oxidase, gene not recorded
3. pyridoxine + ATP => ADP + H+ + pyridoxine-5'-phosphate (EC 2.7.1.35)
   enzyme: Pyridoxal kinase, encoded by PDXK
4. pyridoxine-5'-phosphate + oxygen => pyridoxal 5'-phosphate + hydrogen peroxide (EC 1.4.3.5)
   enzyme: pyridoxine-5-prime-phosphate oxidase, gene not recorded
   enzyme: Pyridoxine-5'-phosphate oxidase, encoded by PNPO
5. pyridoxal + ATP => ADP + H+ + pyridoxal 5'-phosphate (EC 2.7.1.35)
   enzyme: Pyridoxal kinase, encoded by PDXK

Genes (2): PDXK, PNPO

Pathway name: pyridoxal 5'-phosphate salvage pathway

Identifier: PLPSAL-PWY
Synonyms: vitamin B6 salvage
Pathway class: Vitamin B6 Biosynthesis
Evidence: computational
